# Lipoic acid metabolism - Pseudoblastomonas flavescens
KEGG pathway aflv00785
Organism: Pseudoblastomonas flavescens (Prokaryotes > Bacteria > Alphaproteobacteria > Pseudoblastomonas)
Derived from the reference map by orthology, which does not show that the pathway is active here.
Class: Metabolism > Metabolism of cofactors and vitamins

[Pyruvate oxidation, pyruvate => acetyl-CoA (module M00307, complete in this genome)]
(1) Pyruvate + Thiamin diphosphate => 2-(alpha-Hydroxyethyl)thiamine diphosphate. Pyruvate + Thiamin diphosphate <=> 2-(alpha-Hydroxyethyl)thiamine diphosphate + CO2 (R00014, EC 1.2.4.1). Catalysed by pyruvate dehydrogenase E1 component subunit alpha: pdhA (QQW98_11190); pyruvate dehydrogenase E1 component subunit beta: QQW98_11195.
(2) 2-(alpha-Hydroxyethyl)thiamine diphosphate + Enzyme N6-(lipoyl)lysine <=> [Dihydrolipoyllysine-residue acetyltransferase] S-acetyldihydrolipoyllysine + Thiamin diphosphate (R03270, EC 1.2.4.1). Catalysed by pyruvate dehydrogenase E1 component subunit alpha: pdhA; pyruvate dehydrogenase E1 component subunit beta: QQW98_11195.
(3) [Dihydrolipoyllysine-residue acetyltransferase] S-acetyldihydrolipoyllysine => Acetyl-CoA + Enzyme N6-(dihydrolipoyl)lysine. Acetyl-CoA + Enzyme N6-(dihydrolipoyl)lysine <=> CoA + [Dihydrolipoyllysine-residue acetyltransferase] S-acetyldihydrolipoyllysine (R02569, EC 2.3.1.12). Catalysed by pyruvate dehydrogenase E2 component (dihydrolipoyllysine-residue acetyltransferase): QQW98_11530.
* Alternative to steps 1-3: Pyruvate => Acetyl-CoA. Pyruvate + CoA + NAD+ <=> Acetyl-CoA + CO2 + NADH + H+ (R00209, EC 1.2.1.104). Catalysed by pyruvate dehydrogenase E1 component subunit alpha: pdhA; pyruvate dehydrogenase E1 component subunit beta: QQW98_11195; dihydrolipoyl dehydrogenase: lpdA (QQW98_09990), lpdA (QQW98_11515); pyruvate dehydrogenase E2 component (dihydrolipoyllysine-residue acetyltransferase): QQW98_11530.
(4) Enzyme N6-(dihydrolipoyl)lysine <=> Enzyme N6-(lipoyl)lysine. Enzyme N6-(dihydrolipoyl)lysine + NAD+ <=> Enzyme N6-(lipoyl)lysine + NADH + H+ (R07618, EC 1.8.1.4). Catalysed by dihydrolipoyl dehydrogenase: lpdA.

[Lipoic acid biosynthesis, plants and bacteria, octanoyl-ACP => dihydrolipoyl-E2/H (module M00881, complete in this genome)]
(1) Octanoyl-[acp] => [Lipoyl-carrier protein E2]-N6-octanoyl-L-lysine. Octanoyl-[acp] + Lipoyl-carrier protein E2 <=> [Lipoyl-carrier protein E2]-N6-octanoyl-L-lysine + Acyl-carrier protein (R12427, EC 2.3.1.181). Catalysed by lipoyl(octanoyl) transferase: lipB (QQW98_07735).
(2) [Lipoyl-carrier protein E2]-N6-octanoyl-L-lysine => Enzyme N6-(dihydrolipoyl)lysine. [Lipoyl-carrier protein E2]-N6-octanoyl-L-lysine + [Fe-S] cluster scaffold protein carrying a [4Fe-4S]2+ cluster + 2 S-Adenosyl-L-methionine + 2 Reduced [2Fe-2S] ferredoxin + 8 H+ <=> Enzyme N6-(dihydrolipoyl)lysine + [Fe-S] cluster scaffold protein + 2 Hydrogen sulfide + 4 Fe2+ + 2 L-Methionine + 2 5'-Deoxyadenosine + 2 Oxidized [2Fe-2S] ferredoxin (R12423, EC 2.8.1.8). Catalysed by lipoyl synthase: lipA (QQW98_11260).
(3) From the substrate of step 1: Octanoyl-[acp] => [Glycine cleavage system H]-N6-octanoyl-L-lysine. Octanoyl-[acp] + Glycine cleavage system H <=> [Glycine cleavage system H]-N6-octanoyl-L-lysine + Acyl-carrier protein (R12428, EC 2.3.1.181). Catalysed by lipoyl(octanoyl) transferase: lipB.
(4) [Glycine cleavage system H]-N6-octanoyl-L-lysine => Dihydrolipoylprotein. [Glycine cleavage system H]-N6-octanoyl-L-lysine + [Fe-S] cluster scaffold protein carrying a [4Fe-4S]2+ cluster + 2 S-Adenosyl-L-methionine + 2 Reduced [2Fe-2S] ferredoxin + 8 H+ <=> Dihydrolipoylprotein + [Fe-S] cluster scaffold protein + 2 Hydrogen sulfide + 4 Fe2+ + 2 L-Methionine + 2 5'-Deoxyadenosine + 2 Oxidized [2Fe-2S] ferredoxin (R12424, EC 2.8.1.8). Catalysed by lipoyl synthase: lipA.

[Glycine cleavage system (module M00621, complete in this genome)]
(1) Glycine + Lipoylprotein <=> [Protein]-S8-aminomethyldihydrolipoyllysine + CO2 (R03425, EC 1.4.4.2). Catalysed by glycine cleavage system P protein (glycine dehydrogenase) subunit 1: gcvPA (QQW98_00425); glycine cleavage system P protein (glycine dehydrogenase) subunit 2: gcvPB (QQW98_00420).
(2) [Protein]-S8-aminomethyldihydrolipoyllysine + Tetrahydrofolate <=> Dihydrolipoylprotein + 5,10-Methylenetetrahydrofolate + Ammonia (R04125, EC 2.1.2.10). Catalysed by glycine cleavage system T protein (aminomethyltransferase): gcvT (QQW98_00435).
(3) Dihydrolipoylprotein <=> Lipoylprotein. Dihydrolipoylprotein + NAD+ <=> Lipoylprotein + NADH + H+ (R03815, EC 1.8.1.4). Catalysed by dihydrolipoyl dehydrogenase: lpdA.
(4) From the substrate of step 2: Glycine + Tetrahydrofolate => Ammonia + 5,10-Methylenetetrahydrofolate. Glycine + Tetrahydrofolate + NAD+ <=> 5,10-Methylenetetrahydrofolate + Ammonia + CO2 + NADH + H+ (R01221, EC 1.4.1.27). Catalysed by glycine cleavage system P protein (glycine dehydrogenase) subunit 1: gcvPA; glycine cleavage system P protein (glycine dehydrogenase) subunit 2: gcvPB; dihydrolipoyl dehydrogenase: lpdA; glycine cleavage system T protein (aminomethyltransferase): gcvT; glycine cleavage system H protein: gcvH (QQW98_00430).

[Further reactions]
* Links Enzyme N6-(dihydrolipoyl)lysine + 2-Methylpropanoyl-CoA and [Dihydrolipoyllysine-residue (2-methylpropanoyl)transferase] S-(2-methylpropanoyl)dihydrolipoyllysine. 2-Methylpropanoyl-CoA + Enzyme N6-(dihydrolipoyl)lysine <=> CoA + [Dihydrolipoyllysine-residue (2-methylpropanoyl)transferase] S-(2-methylpropanoyl)dihydrolipoyllysine (R02662, EC 2.3.1.168). Catalysed by 2-oxoisovalerate dehydrogenase E2 component (dihydrolipoyl transacylase): QQW98_12580.
* Links Enzyme N6-(dihydrolipoyl)lysine + (S)-2-Methylbutanoyl-CoA and [Dihydrolipoyllysine-residue (2-methylpropanoyl)transferase] S-(2-methylbutanoyl)dihydrolipoyllysine. (S)-2-Methylbutanoyl-CoA + Enzyme N6-(dihydrolipoyl)lysine <=> CoA + [Dihydrolipoyllysine-residue (2-methylpropanoyl)transferase] S-(2-methylbutanoyl)dihydrolipoyllysine (R03174, EC 2.3.1.168). Catalysed by 2-oxoisovalerate dehydrogenase E2 component (dihydrolipoyl transacylase): QQW98_12580.
* Links Enzyme N6-(dihydrolipoyl)lysine + 3-Methylbutanoyl-CoA and [Dihydrolipoyllysine-residue (2-methylpropanoyl)transferase] S-(3-methylbutanoyl)dihydrolipoyllysine. 3-Methylbutanoyl-CoA + Enzyme N6-(dihydrolipoyl)lysine <=> CoA + [Dihydrolipoyllysine-residue (2-methylpropanoyl)transferase] S-(3-methylbutanoyl)dihydrolipoyllysine (R04097, EC 2.3.1.168). Catalysed by 2-oxoisovalerate dehydrogenase E2 component (dihydrolipoyl transacylase): QQW98_12580.
* 2-Oxoglutarate + Thiamin diphosphate => 3-Carboxy-1-hydroxypropyl-ThPP. 2-Oxoglutarate + Thiamin diphosphate <=> 3-Carboxy-1-hydroxypropyl-ThPP + CO2 (R00621, EC 1.2.4.2). Catalysed by 2-oxoglutarate dehydrogenase E1 component: QQW98_10000.
* 3-Carboxy-1-hydroxypropyl-ThPP + Enzyme N6-(lipoyl)lysine <=> [Dihydrolipoyllysine-residue succinyltransferase] S-succinyldihydrolipoyllysine + Thiamin diphosphate (R03316, EC 1.2.4.2). Catalysed by 2-oxoglutarate dehydrogenase E1 component: QQW98_10000.
* Links Thiamin diphosphate + 3-Methyl-2-oxobutanoic acid and 2-Methyl-1-hydroxypropyl-ThPP. 3-Methyl-2-oxobutanoic acid + Thiamin diphosphate <=> 2-Methyl-1-hydroxypropyl-ThPP + CO2 (R07599, EC 1.2.4.4). Catalysed by 2-oxoisovalerate dehydrogenase E1 component subunit alpha: QQW98_12590; 2-oxoisovalerate dehydrogenase E1 component subunit beta: QQW98_12585.
* Links 2-Methyl-1-hydroxypropyl-ThPP + Enzyme N6-(lipoyl)lysine and Thiamin diphosphate + [Dihydrolipoyllysine-residue (2-methylpropanoyl)transferase] S-(2-methylpropanoyl)dihydrolipoyllysine. 2-Methyl-1-hydroxypropyl-ThPP + Enzyme N6-(lipoyl)lysine <=> [Dihydrolipoyllysine-residue (2-methylpropanoyl)transferase] S-(2-methylpropanoyl)dihydrolipoyllysine + Thiamin diphosphate (R07600, EC 1.2.4.4). Catalysed by 2-oxoisovalerate dehydrogenase E1 component subunit alpha: QQW98_12590; 2-oxoisovalerate dehydrogenase E1 component subunit beta: QQW98_12585.
* Links Thiamin diphosphate + 4-Methyl-2-oxopentanoate and 3-Methyl-1-hydroxybutyl-ThPP. 4-Methyl-2-oxopentanoate + Thiamin diphosphate <=> 3-Methyl-1-hydroxybutyl-ThPP + CO2 (R07601, EC 1.2.4.4). Catalysed by 2-oxoisovalerate dehydrogenase E1 component subunit alpha: QQW98_12590; 2-oxoisovalerate dehydrogenase E1 component subunit beta: QQW98_12585.
* Links 3-Methyl-1-hydroxybutyl-ThPP + Enzyme N6-(lipoyl)lysine and Thiamin diphosphate + [Dihydrolipoyllysine-residue (2-methylpropanoyl)transferase] S-(3-methylbutanoyl)dihydrolipoyllysine. 3-Methyl-1-hydroxybutyl-ThPP + Enzyme N6-(lipoyl)lysine <=> [Dihydrolipoyllysine-residue (2-methylpropanoyl)transferase] S-(3-methylbutanoyl)dihydrolipoyllysine + Thiamin diphosphate (R07602, EC 1.2.4.4). Catalysed by 2-oxoisovalerate dehydrogenase E1 component subunit alpha: QQW98_12590; 2-oxoisovalerate dehydrogenase E1 component subunit beta: QQW98_12585.
* Links Thiamin diphosphate + (S)-3-Methyl-2-oxopentanoic acid and 2-Methyl-1-hydroxybutyl-ThPP. (S)-3-Methyl-2-oxopentanoic acid + Thiamin diphosphate <=> 2-Methyl-1-hydroxybutyl-ThPP + CO2 (R07603, EC 1.2.4.4). Catalysed by 2-oxoisovalerate dehydrogenase E1 component subunit alpha: QQW98_12590; 2-oxoisovalerate dehydrogenase E1 component subunit beta: QQW98_12585.
* Links 2-Methyl-1-hydroxybutyl-ThPP + Enzyme N6-(lipoyl)lysine and Thiamin diphosphate + [Dihydrolipoyllysine-residue (2-methylpropanoyl)transferase] S-(2-methylbutanoyl)dihydrolipoyllysine. 2-Methyl-1-hydroxybutyl-ThPP + Enzyme N6-(lipoyl)lysine <=> [Dihydrolipoyllysine-residue (2-methylpropanoyl)transferase] S-(2-methylbutanoyl)dihydrolipoyllysine + Thiamin diphosphate (R07604, EC 1.2.4.4). Catalysed by 2-oxoisovalerate dehydrogenase E1 component subunit alpha: QQW98_12590; 2-oxoisovalerate dehydrogenase E1 component subunit beta: QQW98_12585.
* [Dihydrolipoyllysine-residue succinyltransferase] S-glutaryldihydrolipoyllysine => Enzyme N6-(dihydrolipoyl)lysine + Glutaryl-CoA. Glutaryl-CoA + Enzyme N6-(dihydrolipoyl)lysine <=> CoA + [Dihydrolipoyllysine-residue succinyltransferase] S-glutaryldihydrolipoyllysine (R02571, EC 2.3.1.61). Catalysed by 2-oxoglutarate dehydrogenase E2 component (dihydrolipoamide succinyltransferase): odhB (QQW98_09995).
* [Dihydrolipoyllysine-residue succinyltransferase] S-succinyldihydrolipoyllysine => Succinyl-CoA + Enzyme N6-(dihydrolipoyl)lysine. Succinyl-CoA + Enzyme N6-(dihydrolipoyl)lysine <=> CoA + [Dihydrolipoyllysine-residue succinyltransferase] S-succinyldihydrolipoyllysine (R02570, EC 2.3.1.61). Catalysed by 2-oxoglutarate dehydrogenase E2 component (dihydrolipoamide succinyltransferase): odhB.

[Modules complete in this genome]
* Glycine cleavage system (M00621)
* Pyruvate oxidation, pyruvate => acetyl-CoA (M00307)
* Lipoic acid biosynthesis, plants and bacteria, octanoyl-ACP => dihydrolipoyl-E2/H (M00881)
